Organism: Selaginella moellendorffii
Source: MapMan bin assignment (PLAZA 5.0)

Genes assigned to this bin (10):
SMO146G0342, SMO169G0021, SMO146G0064, SMO239G0143, SMO351G0340, SMO117G0281, SMO134G0200, SMO239G0050, SMO117G0069, SMO134G0070

MapMan bin: Phytohormone action > signalling peptides > CRP (cysteine-rich-peptide) category > GASA/GAST-peptide activity > GASA-precursor polypeptide
Identifier: 11.10.2.1.1
Parent bin: Phytohormone action > signalling peptides > CRP (cysteine-rich-peptide) category > GASA/GAST-peptide activity
